Chromatin organisation > histone chaperone activities > CAF1 histone chaperone complex > component CAF1b/FAS2
Trochodendron aralioides, MapMan bin assignment (PLAZA 5.0)

Identifier: 12.2.1.2
Parent bin: Chromatin organisation > histone chaperone activities > CAF1 histone chaperone complex

Genes assigned to this bin (1):
- TAR628G0360
